Protein modification > targeting peptide maturation > mitochondrion > mitochondrial intermediate peptidase (OCT1/MIP)
Chenopodium quinoa, MapMan bin assignment (PLAZA 5.0)

Identifier: 18.11.2.4
Parent bin: Protein modification > targeting peptide maturation > mitochondrion

Genes assigned to this bin (2):
- AUR62016181
- LOC110692985 (probable mitochondrial intermediate peptidase, mitochondrial)
